Riboflavin biosynthesis in Vibrio chagasii

Class: Cofactor biosynthesis. Proteins placed by automatic annotation (unreviewed entries).

Sub-pathway: 2-hydroxy-3-oxobutyl phosphate from D-ribulose 5-phosphate
Step 1 of 1: 3,4-dihydroxy-2-butanone-4-phosphate synthase (EC 4.1.99.12). Genes: ribB (BTO10_18535, A0A2S7VGL1), ribB (BTO10_03955, A0A2S7VPW3), ribB (BTO10_08080, A0A2S7VS76)
  D-ribulose 5-phosphate = (2S)-2-hydroxy-3-oxobutyl phosphate + formate + H(+) [RHEA:18457]

Sub-pathway: 5-amino-6-(D-ribitylamino)uracil from GTP
Step 1 of 4: GTP cyclohydrolase II (EC 3.5.4.25). Genes: ribA (BTO10_15890, A0A2S7VFU6)
  GTP + 4 H2O = 2,5-diamino-6-hydroxy-4-(5-phosphoribosylamino)-pyrimidine + formate + 2 phosphate + 3 H(+) [RHEA:23704]
Step 2 of 4: diaminohydroxyphosphoribosylaminopyrimidine deaminase (EC 3.5.4.26); 5-amino-6-(5-phosphoribosylamino)uracil reductase (EC 1.1.1.193). Genes: BTO10_18545 (A0A2S7VH92)
  2,5-diamino-6-hydroxy-4-(5-phosphoribosylamino)-pyrimidine + H2O + H(+) = 5-amino-6-(5-phospho-D-ribosylamino)uracil + NH4(+) [RHEA:21868]
  5-amino-6-(5-phospho-D-ribitylamino)uracil + NADP(+) = 5-amino-6-(5-phospho-D-ribosylamino)uracil + NADPH + H(+) [RHEA:17845]

Sub-pathway: riboflavin from 2-hydroxy-3-oxobutyl phosphate and 5-amino-6-(D-ribitylamino)uracil
Step 1 of 2: 6,7-dimethyl-8-ribityllumazine synthase (EC 2.5.1.78). Genes: ribH (BTO10_18530, A0A2S7VHT5)
  (2S)-2-hydroxy-3-oxobutyl phosphate + 5-amino-6-(D-ribitylamino)uracil = 6,7-dimethyl-8-(1-D-ribityl)lumazine + phosphate + 2 H2O + H(+) [RHEA:26152]
